# Teichoic acid biosynthesis - Mycobacterium seoulense
KEGG pathway mseo00552
Organism: Mycobacterium seoulense (Prokaryotes > Bacteria > Actinomycetota > Mycobacterium)
Genes are placed on KEGG's reference pathway by orthology. The organism may not use every step.
Class: Metabolism > Glycan biosynthesis and metabolism

Teichoic acids (TAs) are a class of cell surface glycopolymers found in the cell wall of Gram-positive bacteria. They are anionic polymers consisting of glycerol phosphate (GroP) or ribitol phosphate (RboP) repeat units linked by phosphodiester bonds. There are two types of teichoic acids: wall teichoic acid (WTA), which is attached to peptidoglycan by a disaccharide linkage unit, and lipoteichoic acid (LTA), which is attached to the plasma membrane by the Glc-DAG anchor. The repat units of both WTA and LTA may further be modified by glycosyl residues and/or D-alanine esters, generating structural variations.

Reactions
* di-trans,poly-cis-Undecaprenyl diphosphate => di-trans,poly-cis-Undecaprenyl phosphate. di-trans,poly-cis-Undecaprenyl diphosphate + H2O <=> di-trans,poly-cis-Undecaprenyl phosphate + Orthophosphate (R05627, EC 3.6.1.27). Catalysed by undecaprenyl-diphosphatase: bacA_2 (MSEO_14440).
* UDP-N-acetyl-D-glucosamine + di-trans,poly-cis-Undecaprenyl phosphate => N-Acetyl-alpha-D-glucosaminyl-diphospho-ditrans,octacis-undecaprenol. UDP-N-acetyl-D-glucosamine + di-trans,poly-cis-Undecaprenyl phosphate <=> N-Acetyl-alpha-D-glucosaminyl-diphospho-ditrans,octacis-undecaprenol + UMP (R12859, EC 2.7.8.33). Catalysed by UDP-GlcNAc:undecaprenyl-phosphate/decaprenyl-phosphate GlcNAc-1-phosphate transferase: wecA (MSEO_24650).
* N-Acetyl-alpha-D-glucosaminyl-diphospho-ditrans,octacis-undecaprenol + UDP-N-acetyl-D-mannosamine => N-Acetyl-beta-D-mannosaminyl-(1->4)-N-acetyl-alpha-D-glucosaminyl-diphospho-ditrans,octacis-undecaprenol. UDP-N-acetyl-D-mannosamine + N-Acetyl-alpha-D-glucosaminyl-diphospho-ditrans,octacis-undecaprenol <=> N-Acetyl-beta-D-mannosaminyl-(1->4)-N-acetyl-alpha-D-glucosaminyl-diphospho-ditrans,octacis-undecaprenol + UDP (R06129, EC 2.4.1.187). Catalysed by N-acetylglucosaminyldiphosphoundecaprenol N-acetyl-beta-D-mannosaminyltransferase: MSEO_28380.
